Malonyl-CoA biosynthesis in Sinorhizobium meliloti 1021

Class: Lipid metabolism. Proteins placed by automatic annotation (unreviewed entries).

Sub-pathway: malonyl-CoA from acetyl-CoA
Step 1 of 1: biotin carboxylase (EC 6.3.4.14). Genes: accC (SMc01345, Q92QK1)
  N(6)-biotinyl-L-lysyl-[protein] + hydrogencarbonate + ATP = N(6)-carboxybiotinyl-L-lysyl-[protein] + ADP + phosphate + H(+) [RHEA:13501]
